UDP-alpha-D-glucuronate biosynthesis in Scedosporium apiospermum

Class: Nucleotide-sugar biosynthesis. Proteins placed by automatic annotation (unreviewed entries).

Sub-pathway: UDP-alpha-D-glucuronate from UDP-alpha-D-glucose
Step 1 of 1: UDP-glucose 6-dehydrogenase (EC 1.1.1.22). Genes: SAPIO_CDS1482 (A0A084GEE4)
  UDP-alpha-D-glucose + 2 NAD(+) + H2O = UDP-alpha-D-glucuronate + 2 NADH + 3 H(+) [RHEA:23596]
